Hydrogen sulfide biosynthesis in Methanohalophilus mahii DSM 5219

Class: Sulfur metabolism. Proteins placed by automatic annotation (unreviewed entries).

Sub-pathway: sulfite from sulfate
Step 1 of 3: sulfate adenylyltransferase (EC 2.7.7.4). Genes: sat (Mmah_0705, D5EAM8)
  sulfate + ATP + H(+) = adenosine 5'-phosphosulfate + diphosphate [RHEA:18133]
